Organism: Anaerosphaera multitolerans. Proteins placed by automatic annotation (unreviewed entries).

Sub-pathway: phenylpyruvate from prephenate
Step 1 of 1: prephenate dehydratase (EC 4.2.1.51); chorismate mutase (EC 5.4.99.5). Genes: EF514_06995 (A0A437S638)
  prephenate + H(+) = 3-phenylpyruvate + CO2 + H2O [RHEA:21648]
  chorismate = prephenate [RHEA:13897]

Pathway: L-phenylalanine biosynthesis (amino-acid biosynthesis) in Anaerosphaera multitolerans.
